Organism: Homo sapiens
Category: Metabolic

## Reactions among these elements
1. Malonyl-CoA => Acetyl-CoA + Carbon dioxide; catalysed by Malonyl-CoA decarboxylase, mitochondrial (MLYCD)
2. Acetyl-CoA + L-Carnitine <=> L-Acetylcarnitine + Coenzyme A; catalysed by Carnitine O-acetyltransferase (CRAT)
3. L-Acetylcarnitine + L-Carnitine => Acetyl-CoA + Coenzyme A; catalysed by Carnitine O-acetyltransferase (CRAT)
4. Acetyl-CoA => Malonyl-CoA; catalysed by Acetyl-CoA carboxylase 1 (ACACA)

## Proteins
Carnitine O-palmitoyltransferase 1, liver isoform (CPT1A, P50416); Long-chain fatty acid transport protein 1 (SLC27A1, Q6PCB7); Mitochondrial carnitine/acylcarnitine carrier protein (SLC25A20, O43772); Long-chain-fatty-acid--CoA ligase 1 (ACSL1, P33121); Acetyl-CoA carboxylase 1 (ACACA, Q13085); Malonyl-CoA decarboxylase, mitochondrial (MLYCD, O95822); Carnitine O-palmitoyltransferase 2, mitochondrial (CPT2, P23786); Carnitine O-acetyltransferase (CRAT, P43155); Transporter

## Genes in the diagram
SLC22A5

## Compounds and other labels in the diagram
Acetyl-CoA; Adenosine monophosphate; Adenosine triphosphate; Biotin; Carbon dioxide; Coenzyme A; Fatty Acids; L-Acetylcarnitine; L-Carnitine; Magnesium; Malonyl-CoA; Manganese; Pyrophosphate

## Description
6-Methyldocosanoylcarnitine is an acylcarnitine. The general role of acylcarnitines is to transport acyl-groups, organic acids and fatty acids, from the cytoplasm into the mitochondria so that they can be broken down to produce energy. As part of this process, 6-methyldocosanoic acid is first transported into the cell via the long-chain fatty acid transport protein 1 (FATP1). Once inside the cell it undergoes a reaction to form an acyl-CoA derivative called 6-methyldocosanoyl-CoA. This reaction is facilitated by the long-chain fatty-acid CoA ligase 1 protein, which adds a CoA moiety to appropriate acyl groups. Many acyl-CoA groups will then further react with other zwitterionic compounds such as carnitine (to form acylcarnitines) and amino acids (to form acyl amides). The carnitine needed to form acylcarnitines inside the cell is transported into the cell by the organic cation/carnitine transporter 2. In forming an acylcarnitine derivative, 6-methyldocosanoyl-CoA reacts with L-carnitine to form 6-methyldocosanoylcarnitine. This reaction is catalyzed by carnitine O-palmitoyltransferase. This enzyme resides in the mitochondrial outer membrane. While this reaction takes place, the 6-methyldocosanoylcarnitine is moved into the mitochondrial intermembrane space. Following the reaction, the newly synthesized acylcarnitine is transported into the mitochondrial matrix by a mitochondrial carnitine/acylcarnitine carrier protein found in the mitochondrial inner membrane. Once in the matrix, 6-methyldocosanoylcarnitine can react with the carnitine O-palmitoyltransferase 2 enzyme found in the mitochondrial inner membrane to once again form 6-methyldocosanoyl-CoA and L-carnitine. 6-Methyldocosanoyl-CoA then enters into the mitochondrial beta-oxidation pathway to form aceytl-CoA. Acetyl-CoA can go on to enter the TCA cycle, or it can react with L-carnitine to form L-acetylcarnitine in a reaction catalyzed by Carnitine O-acetyltransferase. This reaction can occur in both directions, and L-acetylcarnitine and CoA can react to form acetyl-CoA and L-carnitine in certain circumstances. Finally, acetyl-CoA in the cytosol can be catalyzed by acetyl-CoA carboxylase 1 to form malonyl-CoA, which inhibits the action of carnitine O-palmitoyltransferase 1, thereby preventing 6-methyldocosanoylcarnitine from forming and thereby preventing it from being transported into the mitochondria.

## References
PMID 1607358, PMID 8584017, PMID 14702039, PMID 12189492, PMID 7892212

Pathway: Acylcarnitine 6-Methyldocosanoylcarnitine (SMP0123752, PW125208)